A KEGG organism pathway
Organism: Clostridium baratii (Prokaryotes > Bacteria > Clostridia > Clostridium)
Derived from the reference map by orthology, which does not show that the pathway is active here.

## Reactions
UDP-glucose <=> UDP-glucuronate. UDP-glucose + H2O + 2 NAD+ <=> UDP-glucuronate + 2 NADH + 2 H+ (R00286, EC 1.1.1.22). Catalysed by UDPglucose 6-dehydrogenase: ywqF (U729_535).
D-Glucose 1-phosphate => UDP-glucose. UTP + D-Glucose 1-phosphate <=> Diphosphate + UDP-glucose (R00289, EC 2.7.7.9). Catalysed by UTP--glucose-1-phosphate uridylyltransferase: galU (U729_496), galU (U729_518).
L-Xylulose <=> L-Xylulose 1-phosphate. ATP + L-Xylulose <=> ADP + L-Xylulose 1-phosphate (R01902, EC 2.7.1.5). Catalysed by rhamnulokinase: U729_290.
5-Dehydro-4-deoxy-D-glucuronate <=> (4S)-4,6-Dihydroxy-2,5-dioxohexanoate (R04383, EC 5.3.1.17). Catalysed by 4-deoxy-L-threo-5-hexosulose-uronate ketol-isomerase: kduI1 (U729_2509), kduI1 (U729_2959).
2-Dehydro-3-deoxy-D-gluconate <=> (4S)-4,6-Dihydroxy-2,5-dioxohexanoate. 2-Dehydro-3-deoxy-D-gluconate + NAD+ <=> (4S)-4,6-Dihydroxy-2,5-dioxohexanoate + NADH + H+ (R01542, EC 1.1.1.127). Catalysed by 2-dehydro-3-deoxy-D-gluconate 5-dehydrogenase: kduD (U729_2510), kduD (U729_2952).
D-Ribulose 5-phosphate <=> D-Xylulose 5-phosphate (R01529, EC 5.1.3.1). Catalysed by ribulose-phosphate 3-epimerase: rpe (U729_2837).
D-Ribitol 5-phosphate <=> D-Ribulose 5-phosphate. D-Ribitol 5-phosphate + NADP+ <=> D-Ribulose 5-phosphate + NADPH + H+ (R01525, EC 1.1.1.405). Catalysed by ribitol-5-phosphate 2-dehydrogenase (NADP+): U729_1135.
D-Arabinose <=> D-Ribulose (R01577, EC 5.3.1.3). Catalysed by L-fucose/D-arabinose isomerase: fucI (U729_291).
D-Ribulose 1-phosphate <=> Glycerone phosphate + Glycolaldehyde (R12696, EC 4.1.2.17). Catalysed by L-fuculose-phosphate aldolase: U729_288.
L-Ribulose 5-phosphate <=> L-Xylulose 5-phosphate (R03244, EC 5.1.3.22). Catalysed by L-ribulose-5-phosphate 3-epimerase: U729_1970.
L-Ribulose 5-phosphate <=> D-Xylulose 5-phosphate (R05850, EC 5.1.3.4). Catalysed by L-ribulose-5-phosphate 4-epimerase: araD (U729_1969).
D-Ribitol 5-phosphate <=> CDP-ribitol. CTP + D-Ribitol 5-phosphate <=> Diphosphate + CDP-ribitol (R02921, EC 2.7.7.40). Catalysed by D-ribitol-5-phosphate cytidylyltransferase: U729_1134.

The pathway described above: Pentose and glucuronate interconversions - Clostridium baratii
KEGG pathway cbv00040
Class: Metabolism > Carbohydrate metabolism
